Pathway: Valine, leucine and isoleucine biosynthesis - Corynebacterium coyleae
KEGG pathway ccoy00290
Organism: Corynebacterium coyleae (Prokaryotes > Bacteria > Actinomycetota > Corynebacterium)
Genes are placed on KEGG's reference pathway by orthology. The organism may not use every step.
Class: Metabolism > Amino acid metabolism

Valine/isoleucine biosynthesis, pyruvate => valine / 2-oxobutanoate => isoleucine (module M00019, complete in this genome)
1) Pyruvate => (S)-2-Acetolactate. (S)-2-Acetolactate + CO2 <=> 2 Pyruvate (R00226, EC 2.2.1.6). Catalysed by acetolactate synthase I/II/III large subunit: ilvB (CCOY_05665); acetolactate synthase I/III small subunit: ilvH (CCOY_05670).
2) (S)-2-Acetolactate <=> 3-Hydroxy-3-methyl-2-oxobutanoic acid (R05071, EC 1.1.1.86). Catalysed by ketol-acid reductoisomerase: ilvC (CCOY_05675).
3) 3-Hydroxy-3-methyl-2-oxobutanoic acid <=> (R)-2,3-Dihydroxy-3-methylbutanoate. (R)-2,3-Dihydroxy-3-methylbutanoate + NADP+ <=> 3-Hydroxy-3-methyl-2-oxobutanoic acid + NADPH + H+ (R04440, EC 1.1.1.86). Catalysed by ketol-acid reductoisomerase: ilvC.
* Alternative to steps 2-3: (S)-2-Acetolactate => (R)-2,3-Dihydroxy-3-methylbutanoate. (R)-2,3-Dihydroxy-3-methylbutanoate + NADP+ <=> (S)-2-Acetolactate + NADPH + H+ (R04439, EC 1.1.1.86). Catalysed by ketol-acid reductoisomerase: ilvC.
4) (R)-2,3-Dihydroxy-3-methylbutanoate => 3-Methyl-2-oxobutanoic acid. (R)-2,3-Dihydroxy-3-methylbutanoate <=> 3-Methyl-2-oxobutanoic acid + H2O (R04441, EC 4.2.1.9). Catalysed by dihydroxy-acid dehydratase: ilvD (CCOY_05655).
5) 3-Methyl-2-oxobutanoic acid => L-Valine. L-Valine + 2-Oxoglutarate <=> 3-Methyl-2-oxobutanoic acid + L-Glutamate (R01214, EC 2.6.1.42). Catalysed by branched-chain amino acid aminotransferase: ilvE1 (CCOY_08385).
6) New starting compound: 2-Oxobutanoate => (S)-2-Aceto-2-hydroxybutanoate. Pyruvate + 2-Oxobutanoate <=> (S)-2-Aceto-2-hydroxybutanoate + CO2 (R08648, EC 2.2.1.6). Catalysed by acetolactate synthase I/II/III large subunit: ilvB; acetolactate synthase I/III small subunit: ilvH.
7) (S)-2-Aceto-2-hydroxybutanoate <=> (R)-3-Hydroxy-3-methyl-2-oxopentanoate (R05069, EC 1.1.1.86). Catalysed by ketol-acid reductoisomerase: ilvC.
8) (R)-3-Hydroxy-3-methyl-2-oxopentanoate <=> (R)-2,3-Dihydroxy-3-methylpentanoate. (R)-2,3-Dihydroxy-3-methylpentanoate + NADP+ <=> (R)-3-Hydroxy-3-methyl-2-oxopentanoate + NADPH + H+ (R05068, EC 1.1.1.86). Catalysed by ketol-acid reductoisomerase: ilvC.
9) (R)-2,3-Dihydroxy-3-methylpentanoate => (S)-3-Methyl-2-oxopentanoic acid. (R)-2,3-Dihydroxy-3-methylpentanoate <=> (S)-3-Methyl-2-oxopentanoic acid + H2O (R05070, EC 4.2.1.9). Catalysed by dihydroxy-acid dehydratase: ilvD.
10) (S)-3-Methyl-2-oxopentanoic acid => L-Isoleucine. L-Isoleucine + 2-Oxoglutarate <=> (S)-3-Methyl-2-oxopentanoic acid + L-Glutamate (R02199, EC 2.6.1.42). Catalysed by branched-chain amino acid aminotransferase: ilvE1.

Leucine biosynthesis, 2-oxoisovalerate => 2-oxoisocaproate (module M00432, complete in this genome)
1) 3-Methyl-2-oxobutanoic acid + Acetyl-CoA => alpha-Isopropylmalate. alpha-Isopropylmalate + CoA <=> Acetyl-CoA + 3-Methyl-2-oxobutanoic acid + H2O (R01213, EC 2.3.3.13). Catalysed by 2-isopropylmalate synthase: leuA (CCOY_00700).
2) alpha-Isopropylmalate <=> (2R,3S)-3-Isopropylmalate. alpha-Isopropylmalate <=> 2-Isopropylmaleate + H2O (R03968, EC 4.2.1.33). Catalysed by 3-isopropylmalate/(R)-2-methylmalate dehydratase large subunit: leuC (CCOY_05810); 3-isopropylmalate/(R)-2-methylmalate dehydratase small subunit: leuD (CCOY_05815). Then: (2R,3S)-3-Isopropylmalate <=> 2-Isopropylmaleate + H2O (R04001, EC 4.2.1.33). Catalysed by 3-isopropylmalate/(R)-2-methylmalate dehydratase large subunit: leuC; 3-isopropylmalate/(R)-2-methylmalate dehydratase small subunit: leuD.
3) (2R,3S)-3-Isopropylmalate => 4-Methyl-2-oxopentanoate. (2R,3S)-3-Isopropylmalate + NAD+ <=> (2S)-2-Isopropyl-3-oxosuccinate + NADH + H+ (R04426, EC 1.1.1.85). Catalysed by 3-isopropylmalate dehydrogenase: leuB (CCOY_05700). Then: 4-Methyl-2-oxopentanoate + CO2 <=> (2S)-2-Isopropyl-3-oxosuccinate (R01652). Non-enzymatic.

Isoleucine biosynthesis, pyruvate => 2-oxobutanoate (module M00535, partly present)
1) Pyruvate => (R)-2-Methylmalate. Reaction R07399. No gene is listed for this step.
2) (R)-2-Methylmalate => 2-Methylmaleate. (R)-2-Methylmalate <=> 2-Methylmaleate + H2O (R03896, EC 4.2.1.35). Catalysed by 3-isopropylmalate/(R)-2-methylmalate dehydratase large subunit: leuC; 3-isopropylmalate/(R)-2-methylmalate dehydratase small subunit: leuD.
3) 2-Methylmaleate => D-erythro-3-Methylmalate. 2-Methylmaleate + H2O <=> D-erythro-3-Methylmalate (R03898, EC 4.2.1.35). Catalysed by 3-isopropylmalate/(R)-2-methylmalate dehydratase large subunit: leuC; 3-isopropylmalate/(R)-2-methylmalate dehydratase small subunit: leuD.
4) D-erythro-3-Methylmalate => 2-Oxobutanoate. 2-Oxobutanoate + CO2 + NADH + H+ <=> D-erythro-3-Methylmalate + NAD+ (R00994, EC 1.1.1.85). Catalysed by 3-isopropylmalate dehydrogenase: leuB.

Further reactions
* L-Threonine => 2-Oxobutanoate. L-Threonine <=> 2-Oxobutanoate + Ammonia (R00996, EC 4.3.1.19). Catalysed by threonine dehydratase: ilvA (CCOY_08080).
* 3-Methyl-2-oxobutanoic acid <=> L-Valine. L-Valine + Pyruvate <=> 3-Methyl-2-oxobutanoic acid + L-Alanine (R01215, EC 2.6.1.66). Catalysed by alanine-synthesizing transaminase: alaA (CCOY_10970).
* L-Leucine <=> 4-Methyl-2-oxopentanoate. L-Leucine + 2-Oxoglutarate <=> 4-Methyl-2-oxopentanoate + L-Glutamate (R01090, EC 2.6.1.42). Catalysed by branched-chain amino acid aminotransferase: ilvE1.

Modules complete in this genome
* Valine/isoleucine biosynthesis, pyruvate => valine / 2-oxobutanoate => isoleucine (M00019)
* Isoleucine biosynthesis, threonine => 2-oxobutanoate => isoleucine (M00570)
* Leucine biosynthesis, 2-oxoisovalerate => 2-oxoisocaproate (M00432)
